Pathway: Sulfur relay system - Salvia splendens (scarlet sage)
KEGG pathway sspl04122
Organism: Salvia splendens (scarlet sage) (Eukaryotes > Plants > Eudicots > Mint family)
Genes are placed on KEGG's reference pathway by orthology. The organism may not use every step.
Class: Genetic Information Processing > Folding, sorting and degradation

Interactions and regulation (reference wiring, genes placed by orthology)
Key: -> activation, -| inhibition, => induced expression, =| repressed expression, --- binding, -+- dissociation, ..> indirect effect, -/- lost interaction, ... state change.
121774937 [iscS]/121777279 [iscS] -> 121753918 [TST] group (121753918 [TST], 121758449 [TST], 121804652 [TST], 121806483 [TST])
121753918 [TST] group -> 121762156 [MOCS3]/121765726 [MOCS3]
121803572 [CTU1] -> 121746984 [CTU2]
121774937 [iscS]/121777279 [iscS] -> 121762156 [MOCS3]/121765726 [MOCS3]
121740949 [MOCS2B]/121789837 [MOCS2B] --- 121762156 [MOCS3]/121765726 [MOCS3]

Genes
121753918: thiosulfate/3-mercaptopyruvate sulfurtransferase 1, mitochondrial-like isoform X1 [K01011; EC 2.8.1.1, 2.8.1.2]
121758449: thiosulfate/3-mercaptopyruvate sulfurtransferase 2-like isoform X1 [K01011; EC 2.8.1.1, 2.8.1.2]
121804652: thiosulfate/3-mercaptopyruvate sulfurtransferase 2-like [K01011; EC 2.8.1.1, 2.8.1.2]
121806483: thiosulfate/3-mercaptopyruvate sulfurtransferase 2-like [K01011; EC 2.8.1.1, 2.8.1.2]
121740949: molybdopterin synthase catalytic subunit-like [K03635; EC 2.8.1.12]
121789837: molybdopterin synthase catalytic subunit-like [K03635; EC 2.8.1.12]
121768315: cyclic pyranopterin monophosphate synthase, mitochondrial-like [K03637; EC 4.6.1.17]
121775184: GTP 3',8-cyclase, mitochondrial-like isoform X1 [K03639; EC 4.1.99.22]
121776367: GTP 3',8-cyclase, mitochondrial-like isoform X1 [K03639; EC 4.1.99.22]
121805381: GTP 3',8-cyclase, mitochondrial-like [K03639; EC 4.1.99.22]
121809390: GTP 3',8-cyclase, mitochondrial-like isoform X1 [K03639; EC 4.1.99.22]
121774937: cysteine desulfurase, mitochondrial-like [K04487; EC 2.8.1.7]
121777279: cysteine desulfurase, mitochondrial-like [K04487; EC 2.8.1.7]
121762156: adenylyltransferase and sulfurtransferase MOCS3-like [K11996; EC 2.7.7.80, 2.8.1.11]
121765726: adenylyltransferase and sulfurtransferase MOCS3-like [K11996; EC 2.7.7.80, 2.8.1.11]
121803572: cytoplasmic tRNA 2-thiolation protein 1 [K14168; EC 2.7.7.-]
121746984: cytoplasmic tRNA 2-thiolation protein 2 [K14169]
